One subsystem of EMBL GEMs Lactobacillus backii TMW 1 1989, a genome-scale metabolic model of Lactobacillus backii TMW 1 1989: 100 reactions and 35 genes.
The model file names no subsystems; reactions are grouped by the subsystem or pathway that their identifiers have in BiGG, VMH, KEGG or MetaCyc, so a group may be only a fragment of its pathway.

1. 3-oxoacyl-[acyl-carrier-protein] reductase (n-C4:0), EC 1.1.1.100
   Acetoacetyl-ACP + H+ + NADPH <=> (3R)-3-Hydroxyacyl-[acyl-carrier protein] + NADP+  (cytosol)
   Genes: fabG or AYR53_RS03380 or AYR53_RS03700 or AYR53_RS05360

2. 3-hydroxyacyl-[acyl-carrier-protein] dehydratase (n-C4:0), EC 4.2.1.58
   (3R)-3-Hydroxyacyl-[acyl-carrier protein] => But-2-enoyl-[acyl-carrier protein] + H2O  (cytosol)
   Genes: fabZ

3. Enoyl-[acyl-carrier-protein] reductase (NADH) (n-C4:0), EC 2.3.1.-
   But-2-enoyl-[acyl-carrier protein] + H+ + NADH => Butyryl-ACP (n-C4:0ACP) + NAD+  (cytosol)
   Genes: fabI

4. 3-oxoacyl-[acyl-carrier-protein] synthase (n-C6:0), EC 2.3.1.86
   Butyryl-ACP (n-C4:0ACP) + H+ + Malonyl-[acyl-carrier protein] => 3-Oxohexanoyl-[acyl-carrier protein] + Acyl carrier protein + CO2  (cytosol)
   Genes: AYR53_RS06480 or fabF or AYR53_RS12675

5. 3-oxoacyl-[acyl-carrier-protein] reductase (n-C6:0), EC 2.3.1.86
   3-Oxohexanoyl-[acyl-carrier protein] + H+ + NADPH <=> (R)-3-Hydroxyhexanoyl-[acyl-carrier protein] + NADP+  (cytosol)
   Genes: fabG or AYR53_RS03380 or AYR53_RS03700 or AYR53_RS05360

6. 3-hydroxyacyl-[acyl-carrier-protein] dehydratase (n-C6:0), EC 4.2.1.59
   (R)-3-Hydroxyhexanoyl-[acyl-carrier protein] => H2O + Trans-Hex-2-enoyl-[acyl-carrier protein]  (cytosol)
   Genes: fabZ

7. Enoyl-[acyl-carrier-protein] reductase (NADH) (n-C6:0), EC 2.3.1.-
   H+ + NADH + Trans-Hex-2-enoyl-[acyl-carrier protein] => Hexanoyl-ACP (n-C6:0ACP) + NAD+  (cytosol)
   Genes: fabI

8. 3-oxoacyl-[acyl-carrier-protein] synthase (n-C8:0), EC 2.3.1.86
   H+ + Hexanoyl-ACP (n-C6:0ACP) + Malonyl-[acyl-carrier protein] => 3-Oxooctanoyl-[acyl-carrier protein] + Acyl carrier protein + CO2  (cytosol)
   Genes: AYR53_RS06480 or fabF or AYR53_RS12675

9. 3-oxoacyl-[acyl-carrier-protein] reductase (n-C8:0), EC 2.3.1.86
   3-Oxooctanoyl-[acyl-carrier protein] + H+ + NADPH <=> (R)-3-Hydroxyoctanoyl-[acyl-carrier protein] + NADP+  (cytosol)
   Genes: fabG or AYR53_RS03380 or AYR53_RS03700 or AYR53_RS05360

10. 3-hydroxyacyl-[acyl-carrier-protein] dehydratase (n-C8:0), EC 4.2.1.59
   (R)-3-Hydroxyoctanoyl-[acyl-carrier protein] => H2O + Trans-Oct-2-enoyl-[acyl-carrier protein]  (cytosol)
   Genes: fabZ

11. Enoyl-[acyl-carrier-protein] reductase (NADH) (n-C8:0), EC 2.3.1.-
   H+ + NADH + Trans-Oct-2-enoyl-[acyl-carrier protein] => NAD+ + Octanoyl-ACP (n-C8:0ACP)  (cytosol)
   Genes: fabI

12. 3-oxoacyl-[acyl-carrier-protein] synthase (n-C10:0), EC 2.3.1.86
   H+ + Malonyl-[acyl-carrier protein] + Octanoyl-ACP (n-C8:0ACP) => 3-Oxodecanoyl-[acyl-carrier protein] + Acyl carrier protein + CO2  (cytosol)
   Genes: AYR53_RS06480 or fabF or AYR53_RS12675

13. 3-oxoacyl-[acyl-carrier-protein] reductase (n-C10:0), EC 2.3.1.86
   3-Oxodecanoyl-[acyl-carrier protein] + H+ + NADPH <=> (R)-3-Hydroxydecanoyl-[acyl-carrier protein] + NADP+  (cytosol)
   Genes: fabG or AYR53_RS03380 or AYR53_RS03700 or AYR53_RS05360

14. 3-hydroxyacyl-[acyl-carrier-protein] dehydratase (n-C10:0), EC 4.2.1.59
   (R)-3-Hydroxydecanoyl-[acyl-carrier protein] => H2O + Trans-Dec-2-enoyl-[acyl-carrier protein]  (cytosol)
   Genes: fabZ

15. Enoyl-[acyl-carrier-protein] reductase (NADH) (n-C10:0), EC 2.3.1.-
   H+ + NADH + Trans-Dec-2-enoyl-[acyl-carrier protein] => Decanoyl-ACP (n-C10:0ACP) + NAD+  (cytosol)
   Genes: fabI

16. 3-oxoacyl-[acyl-carrier-protein] synthase (n-C12:0), EC 2.3.1.86
   Decanoyl-ACP (n-C10:0ACP) + H+ + Malonyl-[acyl-carrier protein] => 3-Oxododecanoyl-[acyl-carrier protein] + Acyl carrier protein + CO2  (cytosol)
   Genes: AYR53_RS06480 or fabF or AYR53_RS12675

17. 3-oxoacyl-[acyl-carrier-protein] reductase (n-C12:0), EC 2.3.1.86
   3-Oxododecanoyl-[acyl-carrier protein] + H+ + NADPH <=> (R)-3-Hydroxydodecanoyl-[acyl-carrier protein] + NADP+  (cytosol)
   Genes: fabG or AYR53_RS03380 or AYR53_RS03700 or AYR53_RS05360

18. 3-hydroxyacyl-[acyl-carrier-protein] dehydratase (n-C12:0), EC 4.2.1.59
   (R)-3-Hydroxydodecanoyl-[acyl-carrier protein] => H2O + Trans-Dodec-2-enoyl-[acyl-carrier protein]  (cytosol)
   Genes: fabZ

19. Enoyl-[acyl-carrier-protein] reductase (NADH) (n-C12:0), EC 2.3.1.-
   H+ + NADH + Trans-Dodec-2-enoyl-[acyl-carrier protein] => Dodecanoyl-ACP (n-C12:0ACP) + NAD+  (cytosol)
   Genes: fabI

20. 3-oxoacyl-[acyl-carrier-protein] synthase (n-C14:0), EC 2.3.1.86
   Dodecanoyl-ACP (n-C12:0ACP) + H+ + Malonyl-[acyl-carrier protein] => 3-Oxotetradecanoyl-[acyl-carrier protein] + Acyl carrier protein + CO2  (cytosol)
   Genes: AYR53_RS06480 or fabF or AYR53_RS12675

21. 3-oxoacyl-[acyl-carrier-protein] reductase (n-C14:0), EC 2.3.1.86
   3-Oxotetradecanoyl-[acyl-carrier protein] + H+ + NADPH <=> (R)-3-Hydroxytetradecanoyl-[acyl-carrier protein] + NADP+  (cytosol)
   Genes: fabG or AYR53_RS03380 or AYR53_RS03700 or AYR53_RS05360

22. 3-hydroxyacyl-[acyl-carrier-protein] dehydratase (n-C14:0), EC 4.2.1.59
   (R)-3-Hydroxytetradecanoyl-[acyl-carrier protein] => H2O + Trans-Tetradec-2-enoyl-[acyl-carrier protein]  (cytosol)
   Genes: fabZ

23. Enoyl-[acyl-carrier-protein] reductase (NADH) (n-C14:0), EC 2.3.1.-
   H+ + NADH + Trans-Tetradec-2-enoyl-[acyl-carrier protein] => Myristoyl-ACP (n-C14:0ACP) + NAD+  (cytosol)
   Genes: fabI

24. 3-oxoacyl-[acyl-carrier-protein] synthase (n-C16:0), EC 2.3.1.86
   H+ + Malonyl-[acyl-carrier protein] + Myristoyl-ACP (n-C14:0ACP) => 3-Oxohexadecanoyl-[acyl-carrier protein] + Acyl carrier protein + CO2  (cytosol)
   Genes: AYR53_RS06480 or fabF or AYR53_RS12675

25. 3-oxoacyl-[acyl-carrier-protein] reductase (n-C16:0), EC 2.3.1.86
   3-Oxohexadecanoyl-[acyl-carrier protein] + H+ + NADPH <=> R-3-hydroxypalmitoyl-[acyl-carrier protein] + NADP+  (cytosol)
   Genes: fabG or AYR53_RS03380 or AYR53_RS03700 or AYR53_RS05360

26. 3-hydroxyacyl-[acyl-carrier-protein] dehydratase (n-C16:0), EC 4.2.1.59
   R-3-hydroxypalmitoyl-[acyl-carrier protein] => H2O + Trans-Hexadec-2-enoyl-[acyl-carrier protein]  (cytosol)
   Genes: fabZ

27. Enoyl-[acyl-carrier-protein] reductase (NADH) (n-C16:0), EC 1.3.1.9
   H+ + NADH + Trans-Hexadec-2-enoyl-[acyl-carrier protein] => NAD+ + Palmitoyl-ACP (n-C16:0ACP)  (cytosol)
   Genes: fabI

28. 3-oxoacyl-[acyl-carrier-protein] synthase (n-C18:0), EC 2.3.1.41
   H+ + Malonyl-[acyl-carrier protein] + Palmitoyl-ACP (n-C16:0ACP) => 3-Oxooctadecanoyl-[acyl-carrier protein] + Acyl carrier protein + CO2  (cytosol)
   Genes: AYR53_RS06480 or fabF or AYR53_RS12675

29. 3-oxoacyl-[acyl-carrier-protein] reductase (n-C18:0), EC 1.1.1.100
   3-Oxooctadecanoyl-[acyl-carrier protein] + H+ + NADPH <=> (R)-3-Hydroxyoctadecanoyl-[acyl-carrier protein] + NADP+  (cytosol)
   Genes: fabG or AYR53_RS03380 or AYR53_RS03700 or AYR53_RS05360

30. 3-hydroxyacyl-[acyl-carrier-protein] dehydratase (n-C18:0), EC 4.2.1.61
   (R)-3-Hydroxyoctadecanoyl-[acyl-carrier protein] => H2O + Trans-octadec-2-enoyl-[acyl-carrier protein]  (cytosol)
   Genes: fabZ

31. Enoyl-[acyl-carrier-protein] reductase (NADH) (n-C18:0), EC 1.3.1.9
   H+ + NADH + Trans-octadec-2-enoyl-[acyl-carrier protein] => NAD+ + Octadecanoyl-ACP (n-C18:0ACP)  (cytosol)
   Genes: fabI

32. Enoyl-[acyl-carrier-protein] reductase (NADPH) (n-C18:0), EC 1.3.1.10
   H+ + NADPH + Trans-octadec-2-enoyl-[acyl-carrier protein] => NADP+ + Octadecanoyl-ACP (n-C18:0ACP)  (cytosol)
   Genes: fabI

33. Acyl-[acyl-carrier-protein] synthetase (n-C14:0), EC 6.2.1.20
   Acyl carrier protein + ATP + Tetradecanoate (n-C14:0) => AMP + Myristoyl-ACP (n-C14:0ACP) + Diphosphate  (cytosol)

34. Acyl-[acyl-carrier-protein] synthetase  (n-C16:0), EC 6.2.1.20
   Acyl carrier protein + ATP + Hexadecanoate (n-C16:0) => AMP + Palmitoyl-ACP (n-C16:0ACP) + Diphosphate  (cytosol)

35. Acyl-[acyl-carrier-protein] synthetase  (n-C12:0), EC 6.2.1.
   Acyl carrier protein + ATP + Dodecanoate (n-C12:0) => AMP + Dodecanoyl-ACP (n-C12:0ACP) + Diphosphate  (cytosol)

36. Enoyl-[acyl-carrier-protein] reductase (NADPH) (n-C16:0), EC 1.3.1.10
   H+ + NADPH + Trans-Hexadec-2-enoyl-[acyl-carrier protein] => NADP+ + Palmitoyl-ACP (n-C16:0ACP)  (cytosol)
   Genes: fabI

37. Enoyl-[acyl-carrier-protein] reductase (NADPH) (n-C14:0), EC 2.3.1.86
   H+ + NADPH + Trans-Tetradec-2-enoyl-[acyl-carrier protein] => Myristoyl-ACP (n-C14:0ACP) + NADP+  (cytosol)
   Genes: fabI

38. Enoyl-[acyl-carrier-protein] reductase (NADPH) (n-C12:0), EC 2.3.1.86
   H+ + NADPH + Trans-Dodec-2-enoyl-[acyl-carrier protein] => Dodecanoyl-ACP (n-C12:0ACP) + NADP+  (cytosol)
   Genes: fabI

39. Enoyl-[acyl-carrier-protein] reductase (NADPH) (n-C10:0), EC 2.3.1.86
   H+ + NADPH + Trans-Dec-2-enoyl-[acyl-carrier protein] => Decanoyl-ACP (n-C10:0ACP) + NADP+  (cytosol)
   Genes: fabI

40. Trans-2-decenoyl-ACP isomerase
   Trans-Dec-2-enoyl-[acyl-carrier protein] <=> Cis-dec-3-enoyl-[acyl-carrier protein] (n-C10:1)  (cytosol)

41. 3-oxoacyl-[acyl-carrier-protein] synthase (n-C12:1), EC 2.3.1.41
   Cis-dec-3-enoyl-[acyl-carrier protein] (n-C10:1) + H+ + Malonyl-[acyl-carrier protein] => 3-oxo-cis-dodec-5-enoyl-[acyl-carrier protein] + Acyl carrier protein + CO2  (cytosol)
   Genes: AYR53_RS06480 or fabF or AYR53_RS12675

42. 3-oxoacyl-[acyl-carrier-protein] reductase (n-C12:1), EC 1.1.1.100
   3-oxo-cis-dodec-5-enoyl-[acyl-carrier protein] + H+ + NADPH => (R)-3-hydroxy-cis-dodec-5-enoyl-[acyl-carrier protein] + NADP+  (cytosol)
   Genes: fabG or AYR53_RS03380 or AYR53_RS03700 or AYR53_RS05360

43. 3-hydroxyacyl-[acyl-carrier-protein] dehydratase (n-C12:1), EC 4.2.1.61
   (R)-3-hydroxy-cis-dodec-5-enoyl-[acyl-carrier protein] => H2O + Trans-3-cis-5-dodecenoyl-[acyl-carrier protein]  (cytosol)
   Genes: fabZ

44. Enoyl-[acyl-carrier-protein] reductase (NADH) (n-C12:1), EC 1.3.1.9
   H+ + NADH + Trans-3-cis-5-dodecenoyl-[acyl-carrier protein] => Cis-dodec-5-enoyl-[acyl-carrier protein] (n-C12:1) + NAD+  (cytosol)
   Genes: fabI

45. 3-oxoacyl-[acyl-carrier-protein] synthase (n-C14:1), EC 2.3.1.41
   Cis-dodec-5-enoyl-[acyl-carrier protein] (n-C12:1) + H+ + Malonyl-[acyl-carrier protein] => 3-oxo-cis-myristol-7-eoyl-[acyl-carrier protein] + Acyl carrier protein + CO2  (cytosol)
   Genes: AYR53_RS06480 or fabF or AYR53_RS12675

46. 3-oxoacyl-[acyl-carrier-protein] reductase (n-C14:1), EC 1.1.1.100
   3-oxo-cis-myristol-7-eoyl-[acyl-carrier protein] + H+ + NADPH => (R)-3-hydroxy-cis-myristol-7-eoyl-[acyl-carrier protein] + NADP+  (cytosol)
   Genes: fabG or AYR53_RS03380 or AYR53_RS03700 or AYR53_RS05360

47. 3-hydroxyacyl-[acyl-carrier-protein] dehydratase (n-C14:1), EC 4.2.1.61
   (R)-3-hydroxy-cis-myristol-7-eoyl-[acyl-carrier protein] => H2O + Trans-3-cis-7-myristoleoyl-[acyl-carrier protein]  (cytosol)
   Genes: fabZ

48. Enoyl-[acyl-carrier-protein] reductase (NADH) (n-C14:1), EC 1.3.1.9
   H+ + NADH + Trans-3-cis-7-myristoleoyl-[acyl-carrier protein] => NAD+ + Cis-tetradec-7-enoyl-[acyl-carrier protein] (n-C14:1)  (cytosol)
   Genes: fabI

49. 3-oxoacyl-[acyl-carrier-protein] synthase (n-C16:1), EC 2.3.1.41
   H+ + Malonyl-[acyl-carrier protein] + Cis-tetradec-7-enoyl-[acyl-carrier protein] (n-C14:1) => 3-oxo-cis-palm-9-eoyl-[acyl-carrier protein] + Acyl carrier protein + CO2  (cytosol)
   Genes: AYR53_RS06480 or fabF or AYR53_RS12675

50. 3-oxoacyl-[acyl-carrier-protein] reductase (n-C16:1), EC 1.1.1.100
   3-oxo-cis-palm-9-eoyl-[acyl-carrier protein] + H+ + NADPH => (R)-3-hydroxy-cis-palm-9-eoyl-[acyl-carrier protein] + NADP+  (cytosol)
   Genes: fabG or AYR53_RS03380 or AYR53_RS03700 or AYR53_RS05360

51. 3-hydroxyacyl-[acyl-carrier-protein] dehydratase (n-C16:1), EC 4.2.1.61
   (R)-3-hydroxy-cis-palm-9-eoyl-[acyl-carrier protein] => H2O + Trans-3-cis-9-palmitoleoyl-[acyl-carrier protein]  (cytosol)
   Genes: fabZ

52. Enoyl-[acyl-carrier-protein] reductase (NADH) (n-C16:1), EC 1.3.1.9
   H+ + NADH + Trans-3-cis-9-palmitoleoyl-[acyl-carrier protein] => Cis-hexadec-9-enoyl-[acyl-carrier protein] (n-C16:1) + NAD+  (cytosol)
   Genes: fabI

53. 3-oxoacyl-[acyl-carrier-protein] synthase (n-C18:1), EC 2.3.1.179
   H+ + Cis-hexadec-9-enoyl-[acyl-carrier protein] (n-C16:1) + Malonyl-[acyl-carrier protein] => 3-oxo-cis-vacc-11-enoyl-[acyl-carrier protein] + Acyl carrier protein + CO2  (cytosol)
   Genes: AYR53_RS06480 or fabF or AYR53_RS12675

54. 3-oxoacyl-[acyl-carrier-protein] reductase (n-C18:1), EC 1.1.1.100
   3-oxo-cis-vacc-11-enoyl-[acyl-carrier protein] + H+ + NADPH => (R)-3-hydroxy-cis-vacc-11-enoyl-[acyl-carrier protein] + NADP+  (cytosol)
   Genes: fabG or AYR53_RS03380 or AYR53_RS03700 or AYR53_RS05360

55. 3-hydroxyacyl-[acyl-carrier-protein] dehydratase (n-C18:1), EC 4.2.1.61
   (R)-3-hydroxy-cis-vacc-11-enoyl-[acyl-carrier protein] => H2O + Trans-3-cis-11-vacceoyl-[acyl-carrier protein]  (cytosol)
   Genes: fabZ

56. Enoyl-[acyl-carrier-protein] reductase (NADH) (n-C18:1), EC 1.3.1.9
   H+ + NADH + Trans-3-cis-11-vacceoyl-[acyl-carrier protein] => NAD+ + Cis-octadec-11-enoyl-[acyl-carrier protein] (n-C18:1)  (cytosol)
   Genes: fabI

57. Enoyl-[acyl-carrier-protein] reductase (NADPH) (n-C18:1), EC 1.3.1.10
   H+ + NADPH + Trans-3-cis-11-vacceoyl-[acyl-carrier protein] => NADP+ + Cis-octadec-11-enoyl-[acyl-carrier protein] (n-C18:1)  (cytosol)
   Genes: fabI

58. Enoyl-[acyl-carrier-protein] reductase (NADPH) (n-C16:1), EC 1.3.1.10
   H+ + NADPH + Trans-3-cis-9-palmitoleoyl-[acyl-carrier protein] => Cis-hexadec-9-enoyl-[acyl-carrier protein] (n-C16:1) + NADP+  (cytosol)
   Genes: fabI

59. Enoyl-[acyl-carrier-protein] reductase (NADPH) (n-C14:1), EC 1.3.1.10
   H+ + NADPH + Trans-3-cis-7-myristoleoyl-[acyl-carrier protein] => NADP+ + Cis-tetradec-7-enoyl-[acyl-carrier protein] (n-C14:1)  (cytosol)
   Genes: fabI

60. Enoyl-[acyl-carrier-protein] reductase (NADPH) (n-C12:1), EC 1.3.1.10
   H+ + NADPH + Trans-3-cis-5-dodecenoyl-[acyl-carrier protein] => Cis-dodec-5-enoyl-[acyl-carrier protein] (n-C12:1) + NADP+  (cytosol)
   Genes: fabI

61. Enoyl-[acyl-carrier-protein] reductase (NADPH) (n-C8:0), EC 2.3.1.86
   H+ + NADPH + Trans-Oct-2-enoyl-[acyl-carrier protein] => NADP+ + Octanoyl-ACP (n-C8:0ACP)  (cytosol)
   Genes: fabI

62. Enoyl-[acyl-carrier-protein] reductase (NADPH) (n-C6:0), EC 2.3.1.86
   H+ + NADPH + Trans-Hex-2-enoyl-[acyl-carrier protein] => Hexanoyl-ACP (n-C6:0ACP) + NADP+  (cytosol)
   Genes: fabI

63. Enoyl-[acyl-carrier-protein] reductase (NADPH) (n-C4:0), EC 2.3.1.86
   But-2-enoyl-[acyl-carrier protein] + H+ + NADPH => Butyryl-ACP (n-C4:0ACP) + NADP+  (cytosol)
   Genes: fabI

64. D-alanine-D-alanine ligase (reversible), EC 6.3.2.4
   2 D-Alanine + ATP <=> ADP + D-Alanyl-D-alanine + H+ + Phosphate  (cytosol)
   Genes: AYR53_RS02070 or AYR53_RS05720

65. UDP-N-acetylmuramoyl-L-alanyl-D-glutamyl-meso-2,6-diaminopimeloyl-D-alanyl-D-alanine synthetase, EC 6.3.2.10
   D-Alanyl-D-alanine + ATP + UDP-N-acetylmuramoyl-L-alanyl-D-gamma-glutamyl-meso-2,6-diaminopimelate => ADP + H+ + Phosphate + UDP-N-acetylmuramoyl-L-alanyl-D-glutamyl-meso-2,6-diaminopimeloyl-D-alanyl-D-alanine  (cytosol)
   Genes: AYR53_RS05725

66. Phospho-N-acetylmuramoyl-pentapeptide-transferase (meso-2,6-diaminopimelate), EC 2.7.8.13
   Undecaprenyl phosphate + UDP-N-acetylmuramoyl-L-alanyl-D-glutamyl-meso-2,6-diaminopimeloyl-D-alanyl-D-alanine => Undecaprenyl-diphospho-N-acetylmuramoyl-L-alanyl-D-glutamyl-meso-2,6-diaminopimeloyl-D-alanyl-D-alanine + UMP  (cytosol)
   Genes: mraY

67. UDP-N-acetylglucosamine-N-acetylmuramyl-(pentapeptide)pyrophosphoryl-undecaprenol N-acetylglucosamine transferase, EC 2.4.1.227
   UDP-N-acetyl-D-glucosamine + Undecaprenyl-diphospho-N-acetylmuramoyl-L-alanyl-D-glutamyl-meso-2,6-diaminopimeloyl-D-alanyl-D-alanine => H+ + Undecaprenyl-diphospho-N-acetylmuramoyl-(N-acetylglucosamine)-L-ala-D-glu-meso-2,6-diaminopimeloyl-D-ala-D-ala + UDP  (cytosol)
   Genes: murG

68. Fatty-acid-CoA thioesterase (tetradecanoate), EC 3.1.2.2
   H2O + Tetradecanoyl-CoA (n-C14:0CoA) => CoA + H+ + Tetradecanoate (n-C14:0)  (cytosol)
   Genes: AYR53_RS05835

69. Fatty-acid-CoA thioesterase (hexadecanoate), EC 3.1.2.22
   H2O + Palmitoyl-CoA (n-C16:0CoA) => CoA + H+ + Hexadecanoate (n-C16:0)  (cytosol)
   Genes: AYR53_RS05835

70. Fatty-acid-CoA ligase (hexadecenoate transport via vectoral Co-A coupling)
   ATP [cytosol] + CoA [cytosol] + H+ [periplasm] + Hexadecenoate (n-C16:1) [periplasm] => AMP [cytosol] + H+ [cytosol] + Hexadecenoyl-CoA (n-C16:1CoA) [cytosol] + Diphosphate [cytosol]

71. Fatty-acid-CoA thioesterase (hexadecenoate)
   H2O + Hexadecenoyl-CoA (n-C16:1CoA) => CoA + H+ + Hexadecenoate (n-C16:1)  (cytosol)
   Genes: AYR53_RS05835

72. Glucosamine-1-phosphate N-acetyltransferase, EC 2.3.1.157
   Acetyl-CoA + D-Glucosamine 1-phosphate => N-Acetyl-D-glucosamine 1-phosphate + CoA + H+  (cytosol)
   Genes: AYR53_RS07025 or glmU

73. UDP-N-acetylglucosamine diphosphorylase, EC 2.7.7.23
   N-Acetyl-D-glucosamine 1-phosphate + H+ + UTP => Diphosphate + UDP-N-acetyl-D-glucosamine  (cytosol)
   Genes: AYR53_RS07025 or glmU

74. UDP-N-acetylglucosamine 1-carboxyvinyltransferase, EC 2.5.1.7
   Phosphoenolpyruvate + UDP-N-acetyl-D-glucosamine => Phosphate + UDP-N-acetyl-3-O-(1-carboxyvinyl)-D-glucosamine  (cytosol)
   Genes: AYR53_RS05685 or murA

75. UDP-N-acetylenolpyruvoylglucosamine reductase, EC 1.3.1.98
   H+ + NADPH + UDP-N-acetyl-3-O-(1-carboxyvinyl)-D-glucosamine => NADP+ + UDP-N-acetylmuramate  (cytosol)
   Genes: murB

76. UDP-N-acetylmuramoyl-L-alanine synthetase, EC 6.3.2.8
   L-Alanine + ATP + UDP-N-acetylmuramate => ADP + H+ + Phosphate + UDP-N-acetylmuramoyl-L-alanine  (cytosol)
   Genes: murC

77. UDP-N-acetylmuramoyl-L-alanyl-D-glutamate synthetase, EC 6.3.2.9
   ATP + D-Glutamate + UDP-N-acetylmuramoyl-L-alanine => ADP + H+ + Phosphate + UDP-N-acetylmuramoyl-L-alanyl-D-glutamate  (cytosol)
   Genes: murD

78. UDP-N-acetylmuramoyl-L-alanyl-D-glutamyl-meso-2,6-diaminopimelate synthetase, EC 6.3.2.13
   Meso-2,6-Diaminoheptanedioate + ATP + UDP-N-acetylmuramoyl-L-alanyl-D-glutamate => ADP + H+ + Phosphate + UDP-N-acetylmuramoyl-L-alanyl-D-gamma-glutamyl-meso-2,6-diaminopimelate  (cytosol)
   Genes: AYR53_RS01045 or AYR53_RS10870

79. Alpha-D-glucose cytidylyltransferase, EC 2.7.7.33
   CTP + D-Glucose 1-phosphate + H+ <=> Diphosphate + CDP-glucose  (cytosol)

80. CDP glucose 4 6 dehydratase, EC 4.2.1.45
   CDP-glucose => H2O + CDP-4-dehydro-6-deoxy-D-glucose  (cytosol)

81. CDP 4 dehydro 6 deoxyglucose reductase
   H+ + NADH + CDP-4-dehydro-6-deoxy-D-glucose => H2O + NAD+ + CDP-4-dehydro-3-6-dideoxy-D-glucose  (cytosol)

82. CDP abequose synthase
   H+ + NADH + CDP-4-dehydro-3-6-dideoxy-D-glucose => NAD+ + CDP-abequose  (cytosol)

83. Glucose-1-phosphate thymidylyltransferase, EC 2.7.7.24
   DTTP + D-Glucose 1-phosphate + H+ => DTDPglucose + Diphosphate  (cytosol)
   Genes: rfbA

84. DTDPglucose 4,6-dehydratase, EC 4.2.1.46
   DTDPglucose => DTDP-4-dehydro-6-deoxy-D-glucose + H2O  (cytosol)
   Genes: rfbB

85. DTDP-4-dehydrorhamnose 3,5-epimerase, EC 5.1.3.13
   DTDP-4-dehydro-6-deoxy-D-glucose => DTDP-4-dehydro-6-deoxy-L-mannose  (cytosol)
   Genes: rfbC

86. DTDP-4-dehydrorhamnose reductase, EC 1.1.1.133
   DTDP-4-dehydro-6-deoxy-L-mannose + H+ + NADPH => DTDP-L-rhamnose + NADP+  (cytosol)
   Genes: rfbD

87. UTP-glucose-1-phosphate uridylyltransferase (irreversible), EC 2.7.7.9
   D-Glucose 1-phosphate + H+ + UTP => Diphosphate + UDPglucose  (cytosol)
   Genes: galU

88. Glutamine-fructose-6-phosphate transaminase, EC 2.6.1.16
   D-Fructose 6-phosphate + L-Glutamine => D-Glucosamine 6-phosphate + L-Glutamate  (cytosol)
   Genes: glmS

89. Phosphoglucosamine mutase, EC 5.4.2.10
   D-Glucosamine 1-phosphate <=> D-Glucosamine 6-phosphate  (cytosol)
   Genes: glmM

90. Glutamate racemase, EC 5.1.1.3
   D-Glutamate <=> L-Glutamate  (cytosol)
   Genes: racE

91. Mannose-1-phosphate guanylyltransferase (GDP), EC 2.7.7.22
   GDP + H+ + D-Mannose 1-phosphate => GDP-D-mannose + Phosphate  (cytosol)

92. Myo-inositol 1-phosphatase, EC 3.1.3.25
   H2O + 1D-myo-Inositol 1-phosphate => Myo-Inositol + Phosphate  (cytosol)
   Genes: AYR53_RS10295

93. Murein polymerizing transglycosylase
   2 Undecaprenyl-diphospho-N-acetylmuramoyl-(N-acetylglucosamine)-L-ala-D-glu-meso-2,6-diaminopimeloyl-D-ala-D-ala => 2 H+ + Two linked disacharide pentapeptide murein units (uncrosslinked, middle of chain) + 2 Undecaprenyl diphosphate  (extracellular space)
   Genes: AYR53_RS07975

94. Murein crosslinking transpeptidase 1A:(A2pm->D-ala) (periplasm)
   Two linked disacharide pentapeptide murein units (uncrosslinked, middle of chain) => D-Alanine + Two disacharide linked murein units, pentapeptide crosslinked tetrapeptide (A2pm->D-ala) (middle of chain)  (extracellular space)
   Genes: AYR53_RS07975

95. Murein crosslinking transpeptidase 1B:(A2pm->A2pm) (periplasm)
   Two linked disacharide pentapeptide murein units (uncrosslinked, middle of chain) => D-Alanyl-D-alanine + Two disacharide linked murein units, pentapeptide corsslinked tripeptide (A2pm->A2pm) (middle of chain)  (extracellular space)
   Genes: AYR53_RS07975

96. Murein polymerizing transglycosylase 2 (three linked units)
   Two linked disacharide pentapeptide murein units (uncrosslinked, middle of chain) + Undecaprenyl-diphospho-N-acetylmuramoyl-(N-acetylglucosamine)-L-ala-D-glu-meso-2,6-diaminopimeloyl-D-ala-D-ala => H+ + Three linked disacharide pentapeptide murein units (uncrosslinked, middle of chain) + Undecaprenyl diphosphate  (extracellular space)
   Genes: AYR53_RS07975

97. Murein crosslinking transpeptidase 1A:(A2pm->D-ala) (periplasm)
   Three linked disacharide pentapeptide murein units (uncrosslinked, middle of chain) => 2 D-Alanine + Three disacharide linked murein units (pentapeptide crosslinked tetrapeptide (A2pm->D-ala) tetrapeptide corsslinked tetrapeptide (A2pm->D-ala)) (middle of chain)  (extracellular space)
   Genes: AYR53_RS07975

98. Undecaprenyl-diphosphatase (periplasm)
   H2O + Undecaprenyl diphosphate => H+ + Phosphate + Undecaprenyl phosphate  (extracellular space)
   Genes: AYR53_RS02940

99. O-antigen Acetyl-Transferase
   Acetyl-CoA + Undecaprenyl diphosphate galactose-rhamnose-mannose-abequose => CoA + Undecaprenyl diphosphate galactose-rhamnose-mannose-abequose-acetyl  (cytosol)

100. Undecaprenyl-diphosphatase
   H2O + Undecaprenyl diphosphate => H+ + Phosphate + Undecaprenyl phosphate  (cytosol)
   Genes: AYR53_RS02940

Subsystem: Cell Envelope Biosynthesis